Organism: Woeseia oceani. Proteins placed by automatic annotation (unreviewed entries).

Member: glutathione gamma-glutamate hydrolase (EC 3.4.19.13); gamma-glutamyltransferase (EC 2.3.2.2). Genes: BA177_05050 (A0A193LE48), BA177_05615 (A0A193LKR5)
  glutathione + H2O = L-cysteinylglycine + L-glutamate [RHEA:28807]
  an N-terminal (5-L-glutamyl)-[peptide] + an alpha-amino acid = 5-L-glutamyl amino acid + an N-terminal L-alpha-aminoacyl-[peptide] [RHEA:23904]
  an S-substituted glutathione + H2O = an S-substituted L-cysteinylglycine + L-glutamate [RHEA:59468]
Member: glutathione gamma-glutamate hydrolase (EC 3.4.19.13); gamma-glutamyltransferase (EC 2.3.2.2). Genes: BA177_05405 (A0A193LKD8), BA177_15780 (A0A193LL65)
  an S-substituted glutathione + H2O = an S-substituted L-cysteinylglycine + L-glutamate [RHEA:59468]
  an N-terminal (5-L-glutamyl)-[peptide] + an alpha-amino acid = 5-L-glutamyl amino acid + an N-terminal L-alpha-aminoacyl-[peptide] [RHEA:23904]
  glutathione + H2O = L-cysteinylglycine + L-glutamate [RHEA:28807]

Pathway: glutathione metabolism (sulfur metabolism) in Woeseia oceani.
